Organism: Hypericibacter adhaerens R5959, genome GCF_008728835.1 (Alphaproteobacteria); 2 of 6 orthologous groups of one pathway present.

- PpsA, Phosphoenolpyruvate synthase/pyruvate phosphate dikinase (COG0574; EC 2.7.9.1;EC 2.7.9.2): FRZ61_RS06145 (WP_151115756.1, 564 aa), FRZ61_RS06520 (WP_151115878.1, 910 aa), FRZ61_RS23085 (WP_151119950.1, 360 aa), FRZ61_RS23090 (WP_151119951.1, 629 aa)
- SuhB, Archaeal fructose-1,6-bisphosphatase (COG0483; EC 3.1.3.11): FRZ61_RS02315 (WP_151114785.1, 259 aa), FRZ61_RS11065 (WP_225309211.1, 273 aa), FRZ61_RS15705 (WP_151118631.1, 267 aa), FRZ61_RS19725 (WP_151119339.1, 271 aa)
Not found in this genome: PckA (COG1866), PckG (COG1274), Fbp (COG0158), FbpC (COG3855)

Pathway or system: Gluconeogenesis.
